Purine nucleoside salvage in Candidatus Koribacter versatilis Ellin345

Class: Purine metabolism. Proteins placed by automatic annotation (unreviewed entries).

Other members. Genes: Acid345_3055 (Q1IM44)
